Gut microbiome atlas model msp_0219: Primary bile acid biosynthesis
Organism: unclassified Bacteroides (metagenomic species pangenome msp_0219)
4 reactions.
The model file names no subsystems; reactions are grouped by the subsystem or pathway that their identifiers have in BiGG, VMH, KEGG or MetaCyc, so a group may be only a fragment of its pathway.

1. 3alpha,7alpha-Dihydroxy-5beta-cholestane:NAD+ oxidoreductase (rxn03292), EC 1.1.1.50, 1.1.1.53
   NADH + H+ + 7alpha-Hydroxy-5beta-cholestan-3-one → NAD + 5beta-Cholestane-3alpha,7alpha-diol  (cytosol)

2. 3alpha,7alpha-Dihydroxy-5beta-cholestane:NADP+ oxidoreductase (rxn03293), EC 1.1.1.50, 1.1.1.53
   NADPH + H+ + 7alpha-Hydroxy-5beta-cholestan-3-one → NADP + 5beta-Cholestane-3alpha,7alpha-diol  (cytosol)

3. 3alpha,7alpha,12alpha-Trihydroxy-5beta-cholestane:NAD+ (rxn03295), EC 1.1.1.50, 1.1.1.53
   NADH + H+ + 7alpha,12alpha-Dihydroxy-5beta-cholestan-3-one → NAD + 3alpha,7alpha,12alpha-Trihydroxycoprostane  (cytosol)

4. 3alpha,7alpha,12alpha-Trihydroxy-5beta-cholestane:NADP+ (rxn03296), EC 1.1.1.50, 1.1.1.53
   NADPH + H+ + 7alpha,12alpha-Dihydroxy-5beta-cholestan-3-one → NADP + 3alpha,7alpha,12alpha-Trihydroxycoprostane  (cytosol)